# Nucleotide excision repair - Trifolium pratense (red clover)
KEGG pathway tpra03420
Organism: Trifolium pratense (red clover) (Eukaryotes > Plants > Eudicots > Pea family)
Derived from the reference map by orthology, which does not show that the pathway is active here.
Class: Genetic Information Processing > Replication and repair

## Genes
  123902301: cyclin-dependent kinase D-3-like [K02202; EC 2.7.11.22, 2.7.11.23]
  123915673: cyclin-dependent kinase D-3-like isoform X1 [K02202; EC 2.7.11.22, 2.7.11.23]
  123923582: DNA polymerase epsilon catalytic subunit A-like [K02324; EC 2.7.7.7]
  123924693: DNA polymerase epsilon catalytic subunit A-like [K02324; EC 2.7.7.7]
  123908291: DNA polymerase epsilon subunit B [K02325; EC 2.7.7.7]
  123922439: DNA polymerase epsilon subunit 3 [K02326; EC 2.7.7.7]
  123913897: DNA polymerase delta catalytic subunit isoform X1 [K02327; EC 2.7.7.7]
  123890809: DNA polymerase delta subunit 2 [K02328]
  123882227: DNA polymerase I A, chloroplastic/mitochondrial-like [K02335; EC 2.7.7.7]
  123917176: DNA polymerase I A, chloroplastic/mitochondrial-like isoform X1 [K02335; EC 2.7.7.7]
  123905607: DNA-directed RNA polymerase II subunit RPB1 isoform X1 [K03006; EC 2.7.7.6]
  123881662: DNA-directed RNA polymerases II, IV and V subunit 11 [K03008]
  123886934: DNA-directed RNA polymerase II subunit RPB2 [K03010; EC 2.7.7.6]
  123887344: DNA-directed RNA polymerase II subunit RPB2-like [K03010; EC 2.7.7.6]
  123887346: DNA-directed RNA polymerase II subunit RPB2-like [K03010; EC 2.7.7.6]
  123908488: DNA-directed RNA polymerase II subunit RPB2-like isoform X1 [K03010; EC 2.7.7.6]
  123909490: DNA-directed RNA polymerase II subunit RPB3 [K03011]
  123888381: DNA-directed RNA polymerases I, II, and III subunit RPABC2 [K03014]
  123918777: DNA-directed RNA polymerase II subunit RPB7 [K03015]
  123913967: transcription initiation factor TFIIH subunit 1 [K03141]
  123892687: transcription initiation factor TFIIH subunit 2 [K03142]
  123897417: general transcription and DNA repair factor IIH subunit TFB4-like [K03143]
  123916652: transcription initiation factor TFIIH subunit 4 [K03144]
  123895027: DNA polymerase delta subunit 3 [K03504]
  123916215: DNA polymerase delta subunit 4 [K03505]
  123899636: RING-box protein 1a-like [K03868; EC 2.3.2.32]
  123899965: RING-box protein 1a-like [K03868; EC 2.3.2.32]
  123920291: RING-box protein 1a [K03868; EC 2.3.2.32]
  123897011: cyclin H [K06634]
  123883935: replication protein A 70 kDa DNA-binding subunit A [K07466]
  123887050: replication protein A 70 kDa DNA-binding subunit B [K07466]
  123907592: replication protein A 70 kDa DNA-binding subunit E-like [K07466]
  123881802: DNA damage-binding protein 2 [K10140]
  123894284: DNA excision repair protein ERCC-8 [K10570]
  123898479: cullin 4 [K10609]
  123917054: DNA damage-binding protein 1 [K10610]
  123890372: replication protein A 14 kDa subunit B-like [K10740]
  123919891: DNA ligase 1-like isoform X1 [K10747; EC 6.5.1.1, 6.5.1.6, 6.5.1.7]
  123919892: DNA ligase 1-like [K10747; EC 6.5.1.1, 6.5.1.6, 6.5.1.7]
  123919483: replication factor C subunit 1 [K10754]
  123887295: replication factor C subunit 2 [K10755]
  123909190: replication factor C subunit 2 [K10755]
  123884443: replication factor C subunit 3 [K10756]
  123899471: uncharacterized protein LOC123899471 [K10756]
  123903923: replication factor C subunit 3-like [K10756]
  123903986: replication factor C subunit 3-like [K10756]
  123910354: uncharacterized protein LOC123910354 [K10756]
  123916510: replication factor C subunit 3-like [K10756]
  123920697: xeroderma pigmentosum group C-complementing protein [K10838]
  123900274: ubiquitin receptor RAD23c isoform X1 [K10839]
  123908887: protein CHROMATIN REMODELING 8 isoform X1 [K10841]
  123893049: CDK-activating kinase assembly factor MAT1-like [K10842]
  123913590: general transcription and DNA repair factor IIH helicase subunit XPB1-like isoform X1 [K10843; EC 5.6.2.4]
  123905810: general transcription and DNA repair factor IIH helicase subunit XPD [K10844; EC 5.6.2.3]
  123911685: TFIIH basal transcription factor complex TTD-A subunit [K10845]
  123892624: DNA excision repair protein ERCC-5 [K10846]
  123909761: DNA excision repair protein ERCC-4 [K10848; EC 3.1.-.-]
  123907374: DNA excision repair protein ERCC-1 [K10849]
  123889566: UV-stimulated scaffold protein A [K23720]
